A KEGG organism pathway
Organism: Parelusimicrobium proximum (Prokaryotes > Bacteria > Elusimicrobiota > Parelusimicrobium)
The steps and any description are KEGG's general ones. This genome's genes are matched to them by orthology.
Only part of this genome's gene assignments is listed here.

[Genes]
* Dip518_001600: penicillin-binding protein 1A [K05366; EC 2.4.99.28, 3.4.16.4]

Name of this pathway: Peptidoglycan biosynthesis - Parelusimicrobium proximum
KEGG pathway pprx00550
Class: Metabolism > Glycan biosynthesis and metabolism
